L-phenylalanine biosynthesis in Microbacterium hydrocarbonoxydans

Class: Amino-acid biosynthesis. Proteins placed by automatic annotation (unreviewed entries).

Sub-pathway: phenylpyruvate from prephenate
Step 1 of 1: prephenate dehydratase (EC 4.2.1.51). Genes: pheA (RS84_00751, A0A0M2HW24), SAMN04489807_0808 (A0A1H4JGH9)
  prephenate + H(+) = 3-phenylpyruvate + CO2 + H2O [RHEA:21648]
